(S)-allantoin degradation in Paraburkholderia sartisoli

Class: Nitrogen metabolism. Proteins placed by automatic annotation (unreviewed entries).

Sub-pathway: (S)-ureidoglycolate from allantoate (aminidohydrolase route)
Step 1 of 1: allantoicase (EC 3.5.3.4). Genes: alc (SAMN05192564_102819, A0A1H4DG07), alc (SAMN05192564_11121, A0A1H4HMV7)
  allantoate + H2O = (S)-ureidoglycolate + urea [RHEA:11016]

Not placed at a step:
Member: ureidoglycolate lyase (EC 4.3.2.3). Genes: allA (SAMN05192564_102818, A0A1H4DFF8), allA (SAMN05192564_11122, A0A1H4HMM7)
  (S)-ureidoglycolate = urea + glyoxylate [RHEA:11304]
